Pathway: Homologous recombination - Burkholderia arboris
KEGG pathway bari03440
Organism: Burkholderia arboris (Prokaryotes > Bacteria > Betaproteobacteria > Burkholderia)
The steps and any description are KEGG's general ones. This genome's genes are matched to them by orthology.
Class: Genetic Information Processing > Replication and repair

[Genes]
  recJ (NLX30_12380): single-stranded-DNA-specific exonuclease RecJ [K07462; EC 3.1.-.-]
  NLX30_16085: single-stranded DNA-binding protein [K03111]
  recO (NLX30_05785): DNA repair protein RecO [K03584]
  recR (NLX30_10760): recombination mediator RecR [K06187]
  recA (NLX30_15425): recombinase RecA [K03553]
  polA (NLX30_33950): DNA polymerase I [K02335; EC 2.7.7.7]
  ruvA (NLX30_03315): Holliday junction branch migration protein RuvA [K03550]
  ruvB (NLX30_03310): Holliday junction branch migration DNA helicase RuvB [K03551; EC 5.6.2.4]
  ruvC (NLX30_03320): crossover junction endodeoxyribonuclease RuvC [K01159; EC 3.1.21.10]
  recG (NLX30_03495): ATP-dependent DNA helicase RecG [K03655; EC 5.6.2.4]
  recB (NLX30_06185): exodeoxyribonuclease V subunit beta [K03582; EC 3.1.11.5]
  recC (NLX30_06180): exodeoxyribonuclease V subunit gamma [K03583; EC 3.1.11.5]
  NLX30_06190: AAA family ATPase [K03581; EC 3.1.11.5]
  dnaE (NLX30_13530): DNA polymerase III subunit alpha [K02337; EC 2.7.7.7]
  dnaN (NLX30_00010): DNA polymerase III subunit beta [K02338; EC 2.7.7.7]
  NLX30_10770: DNA polymerase III subunit gamma/tau [K02343; EC 2.7.7.7]
  holA (NLX30_03140): DNA polymerase III subunit delta [K02340; EC 2.7.7.7]
  NLX30_11095: DNA polymerase III subunit delta' [K02341; EC 2.7.7.7]
  NLX30_04990: exonuclease domain-containing protein [K02342; EC 2.7.7.7]
  dnaQ (NLX30_06625): DNA polymerase III subunit epsilon [K02342; EC 2.7.7.7]
  NLX30_11605: 3'-5' exonuclease [K02342; EC 2.7.7.7]
  NLX30_14505: DNA polymerase III subunit chi [K02339; EC 2.7.7.7]
  NLX30_00555: primosomal protein N' [K04066; EC 5.6.2.4]
  priB (NLX30_11000): primosomal replication protein N [K02686]
